Pathway: Prolactin signaling pathway - Neophocaena asiaeorientalis asiaeorientalis (Yangtze finless porpoise)
KEGG pathway nasi04917
Organism: Neophocaena asiaeorientalis asiaeorientalis (Yangtze finless porpoise) (Eukaryotes > Animals > Mammals > Artiodactyla)
The steps and any description are KEGG's general ones. This genome's genes are matched to them by orthology.
Class: Organismal Systems > Endocrine system

Prolactin (PRL) is a polypeptide hormone known to be involved in a wide range of biological functions including osmoregulation, lactation, reproduction, growth and development, endocrinology and metabolism, brain and behavior, and immunomodulation. PRL mediates its action through PRLR, a transmembrane protein of the hematopoietin cytokine receptor superfamily. At the protein level, the long PRLR isoform (long-R) and several short PRLR isoforms (short-R) have been detected. Acting through the long-R, PRL activates many signaling cascades including Jak2/Stat, the major cascade, Src kinase, phosphatidylinositol-3-kinase (PI3K)/AKT, and mitogen-activated protein kinase (MAPK) pathways. PRL cannot activate Jak2/Stat5 through the short-R, but can activate pathways including MAPK and PI3K pathways.

[Interactions and regulation (reference wiring, genes placed by orthology)]
* PRL activates PRLR.
* PRLR activates JAK2.
* JAK2 activates SHC1 group (SHC1, SHC2, SHC3, SHC4).
* SHC1 group activates SRC and GRB2.
* SRC activates PIK3CD group (PIK3CD, PIK3CB, PIK3CA, PIK3R3, PIK3R1, PIK3R2).
* PIK3CD group activates Phosphatidylinositol-3,4,5-trisphosphate.
* Phosphatidylinositol-3,4,5-trisphosphate activates AKT3/AKT1/AKT2.
* AKT3/AKT1/AKT2 inhibits FOXO3 by phosphorylation.
* FOXO3 induces expression of GALT.
* GRB2 activates SOS2/SOS1.
* SOS2/SOS1 activates HRAS/KRAS/NRAS.
* HRAS/KRAS/NRAS activates RAF1 and MAPK8/MAPK10/MAPK9.
* MAPK8/MAPK10/MAPK9 activates MAPK12 group (MAPK12, MAPK11, MAPK14, MAPK13).
* MAPK12 group activates MAPK3/MAPK1.
* MAPK3/MAPK1 indirectly activates FOS.
* FOS induces expression of CCND1.
* RAF1 activates MAP2K1/MAP2K2 by phosphorylation.
* RAF1 activates PIK3CD group.
* RAF1 activates Phosphatidylinositol-3,4,5-trisphosphate.
* AKT3/AKT1/AKT2 inhibits GSK3B by phosphorylation.
* GSK3B inhibits CCND1 by phosphorylation.
* MAP2K1/MAP2K2 activates MAPK3/MAPK1 by phosphorylation.
* JAK2 activates STAT1 group (STAT1, STAT3, STAT5A, 112399174 [STAT5B]).
* STAT1 group induces expression of CCND1, CISH, TNFSF11, 112400859 [WAP], ELF5, CSN2, LHCGR, ESR1/ESR2, IRF1, TH, PRLR, SLC2A2, GCK, CCND2 and INS.
* CISH inhibits PRLR.
* SOCS1 group (SOCS1, SOCS2, SOCS3, SOCS4, SOCS5, SOCS7, SOCS6) inhibits JAK2 and STAT1 group.
* TNFSF11 activates TNFRSF11A.
* TNFRSF11A indirectly activates NFKB1/RELA.
* NFKB1/RELA induces expression of CCND1.
* CGA/LHB activates LHCGR.
* LHCGR indirectly activates CYP17A1.

[Genes]
* TH (112402332): tyrosine 3-monooxygenase [K00501; EC 1.14.16.2]
* CYP17A1 (112393002): steroid 17alpha-monooxygenase / 17alpha-hydroxyprogesterone deacetylase [K00512; EC 1.14.14.19, 1.14.14.32]
* PIK3CD (112402798): phosphatidylinositol 4,5-bisphosphate 3-kinase catalytic subunit delta isoform isoform X1 [K00922; EC 2.7.1.153]
* PIK3CB (112403325): phosphatidylinositol 4,5-bisphosphate 3-kinase catalytic subunit beta isoform [K00922; EC 2.7.1.153]
* PIK3CA (112406349): LOW QUALITY PROTEIN: phosphatidylinositol 4,5-bisphosphate 3-kinase catalytic subunit alpha isoform [K00922; EC 2.7.1.153]
* GALT (112405454): galactose-1-phosphate uridylyltransferase isoform X1 [K00965; EC 2.7.7.12]
* NFKB1 (112393728): nuclear factor NF-kappa-B p105 subunit isoform X1 [K02580]
* PIK3R3 (112400438): phosphatidylinositol 3-kinase regulatory subunit gamma [K02649]
* PIK3R1 (112404930): phosphatidylinositol 3-kinase regulatory subunit alpha isoform X1 [K02649]
* PIK3R2 (112414874): phosphatidylinositol 3-kinase regulatory subunit beta [K02649]
* HRAS (112402519): GTPase HRas isoform X1 [K02833]
* GSK3B (112415982): glycogen synthase kinase-3 beta isoform X1 [K03083; EC 2.7.11.26]
* SOS2 (112391586): son of sevenless homolog 2 isoform X1 [K03099]
* SOS1 (112405189): son of sevenless homolog 1 isoform X1 [K03099]
* LHCGR (112405193): lutropin-choriogonadotropic hormone receptor [K04248]
* GRB2 (112410317): growth factor receptor-bound protein 2 [K04364]
* RAF1 (112407243): RAF proto-oncogene serine/threonine-protein kinase isoform X1 [K04366; EC 2.7.11.1]
* MAP2K1 (112393112): dual specificity mitogen-activated protein kinase kinase 1 [K04368; EC 2.7.12.2]
* MAP2K2 (112400165): dual specificity mitogen-activated protein kinase kinase 2 [K04369; EC 2.7.12.2]
* MAPK3 (112399342): mitogen-activated protein kinase 3 [K04371; EC 2.7.11.24]
* MAPK1 (112412232): mitogen-activated protein kinase 1 [K04371; EC 2.7.11.24]
* FOS (112394907): proto-oncogene c-Fos [K04379]
* MAPK8 (112395723): mitogen-activated protein kinase 8 isoform X1 [K04440; EC 2.7.11.24]
* MAPK10 (112412478): mitogen-activated protein kinase 10 isoform X1 [K04440; EC 2.7.11.24]
* MAPK9 (112413113): mitogen-activated protein kinase 9 isoform X1 [K04440; EC 2.7.11.24]
* MAPK12 (112394646): mitogen-activated protein kinase 12 isoform X1 [K04441; EC 2.7.11.24]
* MAPK11 (112394700): mitogen-activated protein kinase 11 [K04441; EC 2.7.11.24]
* MAPK14 (112413792): mitogen-activated protein kinase 14 isoform X1 [K04441; EC 2.7.11.24]
* MAPK13 (112413934): mitogen-activated protein kinase 13 isoform X1 [K04441; EC 2.7.11.24]
* JAK2 (112392497): tyrosine-protein kinase JAK2 [K04447; EC 2.7.10.2]
* AKT3 (112405757): RAC-gamma serine/threonine-protein kinase isoform X1 [K04456; EC 2.7.11.1]
* AKT1 (112408453): RAC-alpha serine/threonine-protein kinase [K04456; EC 2.7.11.1]
* AKT2 (112415459): RAC-beta serine/threonine-protein kinase [K04456; EC 2.7.11.1]
* CCND1 (112402178): G1/S-specific cyclin-D1 [K04503]
* INS (112402369): insulin [K04526]
* STAT3 (112399936): signal transducer and activator of transcription 3 isoform X1 [K04692]
* SOCS1 (112399467): suppressor of cytokine signaling 1 [K04694]
* SOCS2 (112405798): suppressor of cytokine signaling 2 [K04695]
* SOCS3 (112410494): suppressor of cytokine signaling 3 [K04696]
* SOCS4 (112392871): suppressor of cytokine signaling 4 [K04697]
* SOCS5 (112405222): suppressor of cytokine signaling 5 [K04698]
* SOCS7 (112399450): suppressor of cytokine signaling 6/7 [K04699]
* SOCS6 (112406149): suppressor of cytokine signaling 6/7 [K04699]
* CISH (112400818): cytokine inducible SH2-containing protein [K04701]
* RELA (112402272): transcription factor p65 [K04735]
* PRLR (112406010): prolactin receptor isoform X1 [K05081]
* TNFRSF11A (112406150): tumor necrosis factor receptor superfamily member 11A [K05147]
* PRL (112396620): prolactin isoform X1 [K05439]
* TNFSF11 (112406633): tumor necrosis factor ligand superfamily member 11 [K05473]
* SRC (112398489): proto-oncogene tyrosine-protein kinase Src [K05704; EC 2.7.10.2]
* SHC1 (112401764): SHC-transforming protein 1 isoform X1 [K06279]
* SLC2A2 (112392358): solute carrier family 2, facilitated glucose transporter member 2 isoform X1 [K07593]
* KRAS (112391643): GTPase KRas isoform X1 [K07827]
* NRAS (112413065): GTPase NRas [K07828]
* LHB (112415557): lutropin subunit beta [K08521]
* CGA (112392167): glycoprotein hormones alpha chain [K08522]
* ESR1 (112401557): estrogen receptor [K08550]
* ESR2 (112403381): estrogen receptor beta isoform X1 [K08551]
* FOXO3 (112406578): forkhead box protein O3 [K09408]
* IRF1 (112401369): interferon regulatory factor 1 [K09444]
* CCND2 (112391672): G1/S-specific cyclin-D2 [K10151]
* STAT1 (112392137): signal transducer and activator of transcription 1-alpha/beta [K11220]
* STAT5A (112399148): signal transducer and activator of transcription 5A [K11223]
* 112399174: signal transducer and activator of transcription 5B [K11224]
* GCK (112401344): glucokinase isoform X1 [K12407; EC 2.7.1.2]
* ELF5 (112404586): ETS-related transcription factor Elf-5 isoform X1 [K17101]
* 112400859: whey acidic protein [K17106]
* CSN2 (112397412): beta-casein [K17107]
* SHC2 (112396342): SHC-transforming protein 2 [K17447]
* SHC3 (112390850): SHC-transforming protein 3 [K17448]
* SHC4 (112402165): SHC-transforming protein 4 isoform X1 [K17449]
